Organism: Cucumis sativus L.
Source: MapMan bin assignment (PLAZA 5.0)

Genes assigned to this bin (1):
- CsaV3_3G028460

MapMan bin: Protein homeostasis > ubiquitin-proteasome system > ubiquitin-fold protein conjugation > Cullin-based ubiquitylation complexes > CUL4-DDB1 E3 ubiquitin ligase complexes > substrate adaptor activities > substrate adaptor (OZS3)
Identifier: 19.2.2.8.3.4.1
Parent bin: Protein homeostasis > ubiquitin-proteasome system > ubiquitin-fold protein conjugation > Cullin-based ubiquitylation complexes > CUL4-DDB1 E3 ubiquitin ligase complexes > substrate adaptor activities
